Pathway: Vitamin B6 metabolism - Candidatus Protofrankia datiscae
KEGG pathway fsy00750
Organism: Candidatus Protofrankia datiscae (Prokaryotes > Bacteria > Actinomycetota > Protofrankia)
Genes are placed on KEGG's reference pathway by orthology. The organism may not use every step.
Class: Metabolism > Metabolism of cofactors and vitamins

## Reactions
  2-Oxo-3-hydroxy-4-phosphobutanoate <=> O-Phospho-4-hydroxy-L-threonine. O-Phospho-4-hydroxy-L-threonine + 2-Oxoglutarate <=> 2-Oxo-3-hydroxy-4-phosphobutanoate + L-Glutamate (R05085, EC 2.6.1.52). Catalysed by phosphoserine aminotransferase: FsymDg_0252.
  Pyridoxine phosphate => Pyridoxal phosphate. Pyridoxine phosphate + Oxygen <=> Hydrogen peroxide + Pyridoxal phosphate (R00278, EC 1.4.3.5). Catalysed by pyridoxamine 5'-phosphate oxidase: FsymDg_0250.
  D-Ribose 5-phosphate + D-Glyceraldehyde 3-phosphate + L-Glutamine => Pyridoxal phosphate. D-Ribose 5-phosphate + D-Glyceraldehyde 3-phosphate + L-Glutamine <=> Pyridoxal phosphate + L-Glutamate + 3 H2O + Orthophosphate (R10089, EC 4.3.3.6). Catalysed by pyridoxal 5'-phosphate synthase pdxS subunit: FsymDg_2555; pyridoxal 5'-phosphate synthase pdxT subunit: FsymDg_2554.
  O-Phospho-4-hydroxy-L-threonine => 4-Hydroxy-L-threonine. O-Phospho-4-hydroxy-L-threonine + H2O <=> 4-Hydroxy-L-threonine + Orthophosphate (R05086, EC 4.2.3.1). Catalysed by threonine synthase: FsymDg_3860, FsymDg_4437.
  Pyridoxine <=> Pyridoxal. Pyridoxine + Oxygen <=> Pyridoxal + Hydrogen peroxide (R01711, EC 1.4.3.5). Catalysed by pyridoxamine 5'-phosphate oxidase: FsymDg_0250.
  Pyridoxamine phosphate => Pyridoxal phosphate. Pyridoxamine phosphate + H2O + Oxygen <=> Pyridoxal phosphate + Ammonia + Hydrogen peroxide (R00277, EC 1.4.3.5). Catalysed by pyridoxamine 5'-phosphate oxidase: FsymDg_0250.
  Pyridoxamine <=> Pyridoxal. Pyridoxamine + H2O + Oxygen <=> Pyridoxal + Ammonia + Hydrogen peroxide (R01710, EC 1.4.3.5). Catalysed by pyridoxamine 5'-phosphate oxidase: FsymDg_0250.

## Modules complete in this genome
  Pyridoxal phosphate biosynthesis, R5P + glyceraldehyde-3P + glutamine => pyridoxal-P (M00916)
